Porphyrin and chlorophyll metabolism in unclassified Clostridiales 4 (metagenomic species pangenome msp_1905)
Subsystem of Gut microbiome atlas model msp_1905, a genome-scale metabolic model of unclassified Clostridiales 4 (metagenomic species pangenome msp_1905). It holds 11 reactions.
The model file names no subsystems; reactions are grouped by the subsystem or pathway that their identifiers have in BiGG, VMH, KEGG or MetaCyc, so a group may be only a fragment of its pathway.

reaction | equation | compartment | EC | gene rule | PMID
5-Aminolevulinate hydro-lyase(adding 5-aminolevulinate and | 2 5-Aminolevulinate -> 2 H2O + H+ + Porphobilinogen | cytosol | 4.2.1.24 | - | -
Porphobilinogen ammonia-lyase (polymerizing) | H2O + 4 Porphobilinogen -> 4 NH3 + Hydroxymethylbilane | cytosol | 2.5.1.61, 4.3.1.8 | - | -
Hydroxymethylbilane hydro-lyase(cyclizing) | Hydroxymethylbilane <-> H2O + UroporphyrinogenIII | cytosol | 4.2.1.75 | - | -
Protoporphyrin ferro-lyase | Protoporphyrin + Fe2+ -> Heme + 2 H+ | cytosol | 4.99.1.1 | - | -
(S)-4-Amino-5-oxopentanoate 4,5-aminomutase | 5-Aminolevulinate <-> L-Glutamate1-semialdehyde | cytosol | 5.4.3.8 | - | -
L-glutamate-semialdehyde: NADP+ | NADPH + H+ + L-Glutamyl-tRNA-Glu <-> NADP + L-Glutamate1-semialdehyde + tRNA-Glu | cytosol | 1.2.1.70 | - | -
L-Glutamate:tRNA(Glu) ligase (AMP-forming) | ATP + L-Glutamate + H+ + tRNA-Glu -> PPi + AMP + L-Glutamyl-tRNA-Glu | cytosol | 6.1.1.17, 6.1.1.24 | - | -
S-adenosyl-L-methionine:precorrin-4 C11 methyltransferase | S-Adenosyl-L-methionine + Precorrin 4 <-> S-Adenosyl-homocysteine + H+ + Precorrin 5 | cytosol | 2.1.1.133 | - | -
cobalt-precorrin-4 methyltransferase | S-Adenosyl-L-methionine + Cobalt-precorrin 4 <-> S-Adenosyl-homocysteine + Cobalt-precorrin 5 | cytosol | 2.1.1.133 | - | -
adenosylcobinamide amidohydrolase | H2O + Adenosyl cobinamide -> 1-Aminopropan-2-ol + Adenosylcobyric acid | cytosol | 3.5.1.90 | - | -
coproporphyrinogen-III:S-adenosyl-L-methionine | 2 S-Adenosyl-L-methionine + CoproporphyrinogenIII <-> 2 CO2 + 2 L-Methionine + ProtoporphyrinogenIX + 2 5'-Deoxyadenosine | cytosol | 1.3.99.22 | - | -